Gluconeogenesis in Marchantia polymorpha subsp. ruderalis

Class: Carbohydrate biosynthesis. Proteins placed by automatic annotation (unreviewed entries).

Member: phosphoenolpyruvate carboxykinase (ATP) (EC 4.1.1.49). Genes: AXG93_2351s1120 (A0A176W4S7), AXG93_3556s1140 (A0A176WIR7), AXG93_3791s1110 (A0A176WQ52)
  oxaloacetate + ATP = phosphoenolpyruvate + ADP + CO2 [RHEA:18617]
